Organism: Mus musculus (translated from human by orthology)

Regulation collected from pathway and interaction resources:
1. Foxp3 (Forkhead box protein P3) regulates transcription of [this gene product] [HTRIdb; PMID 20554955]

Target: Dennd2d
Identifier: S4R219